Pathway: Glyoxylate and dicarboxylate metabolism - Apirhabdus apintestini
KEGG pathway aapt00630
Organism: Apirhabdus apintestini (Prokaryotes > Bacteria > Enterobacteria > Apirhabdus)
Genes are placed on KEGG's reference pathway by orthology. The organism may not use every step.
Only part of this genome's gene assignments is listed here.
Class: Metabolism > Carbohydrate metabolism

Reactions
- Hydrogen peroxide => Oxygen. 2 Hydrogen peroxide <=> Oxygen + 2 H2O (R00009, EC 1.11.1.6). Catalysed by catalase: QNH14_05815.
- Glycine => Ammonia. Glycine + Tetrahydrofolate + NAD+ <=> 5,10-Methylenetetrahydrofolate + Ammonia + CO2 + NADH + H+ (R01221, EC 1.4.1.27). Catalysed by glycine cleavage system H protein: gcvH (QNH14_16540).
- Acetyl-CoA + Oxaloacetate <=> Citrate. Citrate + CoA <=> Acetyl-CoA + H2O + Oxaloacetate (R00351, EC 2.3.3.5). Catalysed by 2-methylcitrate synthase: QNH14_01410.
